A KEGG organism pathway
Organism: Primulina huaijiensis (Eukaryotes > Plants > Eudicots > African violet family)
Derived from the reference map by orthology, which does not show that the pathway is active here.
Only part of this genome's gene assignments is listed here.

## Reaction sequence 1
1) Acetyl-[acyl-carrier protein] + Malonyl-[acyl-carrier protein] => Acetoacetyl-[acp]. Acetyl-[acyl-carrier protein] + Malonyl-[acyl-carrier protein] <=> Acetoacetyl-[acp] + CO2 + Acyl-carrier protein (R04355, EC 2.3.1.179). Catalysed by 3-oxoacyl-[acyl-carrier-protein] synthase II: 140959030, 140967987, 140969875, 140976947, 140977333, 140979294, 140980881, 140985186, 140986501, 140988953.
2) Acetoacetyl-[acp] <=> (3R)-3-Hydroxybutanoyl-[acyl-carrier protein]. (3R)-3-Hydroxybutanoyl-[acyl-carrier protein] + NADP+ <=> Acetoacetyl-[acp] + NADPH + H+ (R04533, EC 1.1.1.100). Catalysed by 3-oxoacyl-[acyl-carrier protein] reductase: 140962360, 140968184.
3) (3R)-3-Hydroxybutanoyl-[acyl-carrier protein] <=> But-2-enoyl-[acyl-carrier protein]. (3R)-3-Hydroxybutanoyl-[acyl-carrier protein] <=> But-2-enoyl-[acyl-carrier protein] + H2O (R04428, EC 4.2.1.59). Catalysed by 3-hydroxyacyl-[acyl-carrier-protein] dehydratase: 140956708.
4) But-2-enoyl-[acyl-carrier protein] <=> Butyryl-[acp]. Butyryl-[acp] + NAD+ <=> But-2-enoyl-[acyl-carrier protein] + NADH + H+ (R04429, EC 1.3.1.9). Catalysed by enoyl-[acyl-carrier protein] reductase I: 140967154, 140969766, 140990915. Alternatively: Butyryl-[acp] + NADP+ <=> But-2-enoyl-[acyl-carrier protein] + NADPH + H+ (R04430, EC 1.3.1.10, 1.3.1.-). Catalysed by enoyl-[acyl-carrier protein] reductase I: 140967154, 140969766, 140990915; mitochondrial enoyl-[acyl-carrier protein] reductase / trans-2-enoyl-CoA reductase: 140958210.
5) Butyryl-[acp] + Malonyl-[acyl-carrier protein] => 3-Oxohexanoyl-[acp]. Butyryl-[acp] + Malonyl-[acyl-carrier protein] <=> 3-Oxohexanoyl-[acp] + CO2 + Acyl-carrier protein (R04952, EC 2.3.1.179). Catalysed by 3-oxoacyl-[acyl-carrier-protein] synthase II: 140959030, 140967987, 140969875, 140976947, 140977333, 140979294, 140980881, 140985186, 140986501, 140988953.
6) 3-Oxohexanoyl-[acp] <=> (3R)-3-Hydroxyhexanoyl-[acyl-carrier protein]. (3R)-3-Hydroxyhexanoyl-[acyl-carrier protein] + NADP+ <=> 3-Oxohexanoyl-[acp] + NADPH + H+ (R04953, EC 1.1.1.100). Catalysed by 3-oxoacyl-[acyl-carrier protein] reductase: 140962360, 140968184.
7) (3R)-3-Hydroxyhexanoyl-[acyl-carrier protein] <=> trans-Hex-2-enoyl-[acp]. (3R)-3-Hydroxyhexanoyl-[acyl-carrier protein] <=> trans-Hex-2-enoyl-[acp] + H2O (R04954, EC 4.2.1.59). Catalysed by 3-hydroxyacyl-[acyl-carrier-protein] dehydratase: 140956708.
8) trans-Hex-2-enoyl-[acp] <=> Hexanoyl-[acp]. Hexanoyl-[acp] + NAD+ <=> trans-Hex-2-enoyl-[acp] + NADH + H+ (R04955, EC 1.3.1.9). Catalysed by enoyl-[acyl-carrier protein] reductase I: 140967154, 140969766, 140990915. Alternatively: Hexanoyl-[acp] + NADP+ <=> trans-Hex-2-enoyl-[acp] + NADPH + H+ (R04956, EC 1.3.1.10, 1.3.1.-). Catalysed by enoyl-[acyl-carrier protein] reductase I: 140967154, 140969766, 140990915; mitochondrial enoyl-[acyl-carrier protein] reductase / trans-2-enoyl-CoA reductase: 140958210.
9) Hexanoyl-[acp] + Malonyl-[acyl-carrier protein] => 3-Oxooctanoyl-[acp]. Hexanoyl-[acp] + Malonyl-[acyl-carrier protein] <=> 3-Oxooctanoyl-[acp] + CO2 + Acyl-carrier protein (R04957, EC 2.3.1.179). Catalysed by 3-oxoacyl-[acyl-carrier-protein] synthase II: 140959030, 140967987, 140969875, 140976947, 140977333, 140979294, 140980881, 140985186, 140986501, 140988953.
10) 3-Oxooctanoyl-[acp] <=> (3R)-3-Hydroxyoctanoyl-[acyl-carrier protein]. (3R)-3-Hydroxyoctanoyl-[acyl-carrier protein] + NADP+ <=> 3-Oxooctanoyl-[acp] + NADPH + H+ (R04536, EC 1.1.1.100). Catalysed by 3-oxoacyl-[acyl-carrier protein] reductase: 140962360, 140968184.
11) (3R)-3-Hydroxyoctanoyl-[acyl-carrier protein] <=> trans-Oct-2-enoyl-[acp]. (3R)-3-Hydroxyoctanoyl-[acyl-carrier protein] <=> trans-Oct-2-enoyl-[acp] + H2O (R04537, EC 4.2.1.59). Catalysed by 3-hydroxyacyl-[acyl-carrier-protein] dehydratase: 140956708.
12) trans-Oct-2-enoyl-[acp] <=> Octanoyl-[acp]. Octanoyl-[acp] + NAD+ <=> trans-Oct-2-enoyl-[acp] + NADH + H+ (R04958, EC 1.3.1.9). Catalysed by enoyl-[acyl-carrier protein] reductase I: 140967154, 140969766, 140990915. Alternatively: Octanoyl-[acp] + NADP+ <=> trans-Oct-2-enoyl-[acp] + NADPH + H+ (R04959, EC 1.3.1.10, 1.3.1.-). Catalysed by enoyl-[acyl-carrier protein] reductase I: 140967154, 140969766, 140990915; mitochondrial enoyl-[acyl-carrier protein] reductase / trans-2-enoyl-CoA reductase: 140958210.
13) Octanoyl-[acp] + Malonyl-[acyl-carrier protein] => 3-Oxodecanoyl-[acp]. Octanoyl-[acp] + Malonyl-[acyl-carrier protein] <=> 3-Oxodecanoyl-[acp] + CO2 + Acyl-carrier protein (R04960, EC 2.3.1.179). Catalysed by 3-oxoacyl-[acyl-carrier-protein] synthase II: 140959030, 140967987, 140969875, 140976947, 140977333, 140979294, 140980881, 140985186, 140986501, 140988953.
14) 3-Oxodecanoyl-[acp] <=> (3R)-3-Hydroxydecanoyl-[acyl-carrier protein]. (3R)-3-Hydroxydecanoyl-[acyl-carrier protein] + NADP+ <=> 3-Oxodecanoyl-[acp] + NADPH (R04534, EC 1.1.1.100). Catalysed by 3-oxoacyl-[acyl-carrier protein] reductase: 140962360, 140968184.
15) (3R)-3-Hydroxydecanoyl-[acyl-carrier protein] <=> trans-Dec-2-enoyl-[acp]. (3R)-3-Hydroxydecanoyl-[acyl-carrier protein] <=> trans-Dec-2-enoyl-[acp] + H2O (R04535, EC 4.2.1.59). Catalysed by 3-hydroxyacyl-[acyl-carrier-protein] dehydratase: 140956708.
16) trans-Dec-2-enoyl-[acp] <=> Decanoyl-[acp]. Decanoyl-[acp] + NAD+ <=> trans-Dec-2-enoyl-[acp] + NADH + H+ (R04961, EC 1.3.1.9). Catalysed by enoyl-[acyl-carrier protein] reductase I: 140967154, 140969766, 140990915. Alternatively: Decanoyl-[acp] + NADP+ <=> trans-Dec-2-enoyl-[acp] + NADPH + H+ (R04962, EC 1.3.1.10, 1.3.1.-). Catalysed by enoyl-[acyl-carrier protein] reductase I: 140967154, 140969766, 140990915; mitochondrial enoyl-[acyl-carrier protein] reductase / trans-2-enoyl-CoA reductase: 140958210.
17) Decanoyl-[acp] + Malonyl-[acyl-carrier protein] => 3-Oxododecanoyl-[acp]. Decanoyl-[acp] + Malonyl-[acyl-carrier protein] <=> 3-Oxododecanoyl-[acp] + CO2 + Acyl-carrier protein (R04963, EC 2.3.1.179). Catalysed by 3-oxoacyl-[acyl-carrier-protein] synthase II: 140959030, 140967987, 140969875, 140976947, 140977333, 140979294, 140980881, 140985186, 140986501, 140988953.
18) 3-Oxododecanoyl-[acp] <=> (3R)-3-Hydroxydodecanoyl-[acyl-carrier protein]. (3R)-3-Hydroxydodecanoyl-[acyl-carrier protein] + NADP+ <=> 3-Oxododecanoyl-[acp] + NADPH + H+ (R04964, EC 1.1.1.100). Catalysed by 3-oxoacyl-[acyl-carrier protein] reductase: 140962360, 140968184.
19) (3R)-3-Hydroxydodecanoyl-[acyl-carrier protein] <=> trans-Dodec-2-enoyl-[acp]. (3R)-3-Hydroxydodecanoyl-[acyl-carrier protein] <=> trans-Dodec-2-enoyl-[acp] + H2O (R04965, EC 4.2.1.59). Catalysed by 3-hydroxyacyl-[acyl-carrier-protein] dehydratase: 140956708.
20) trans-Dodec-2-enoyl-[acp] <=> Dodecanoyl-[acyl-carrier protein]. Dodecanoyl-[acyl-carrier protein] + NAD+ <=> trans-Dodec-2-enoyl-[acp] + NADH + H+ (R04724, EC 1.3.1.9). Catalysed by enoyl-[acyl-carrier protein] reductase I: 140967154, 140969766, 140990915. Alternatively: Dodecanoyl-[acyl-carrier protein] + NADP+ <=> trans-Dodec-2-enoyl-[acp] + NADPH + H+ (R04725, EC 1.3.1.10, 1.3.1.-). Catalysed by enoyl-[acyl-carrier protein] reductase I: 140967154, 140969766, 140990915; mitochondrial enoyl-[acyl-carrier protein] reductase / trans-2-enoyl-CoA reductase: 140958210.
21) Dodecanoyl-[acyl-carrier protein] + Malonyl-[acyl-carrier protein] => 3-Oxotetradecanoyl-[acp]. Dodecanoyl-[acyl-carrier protein] + Malonyl-[acyl-carrier protein] <=> 3-Oxotetradecanoyl-[acp] + CO2 + Acyl-carrier protein (R04726, EC 2.3.1.179). Catalysed by 3-oxoacyl-[acyl-carrier-protein] synthase II: 140959030, 140967987, 140969875, 140976947, 140977333, 140979294, 140980881, 140985186, 140986501, 140988953.
22) 3-Oxotetradecanoyl-[acp] <=> (3R)-3-Hydroxytetradecanoyl-[acyl-carrier protein]. (3R)-3-Hydroxytetradecanoyl-[acyl-carrier protein] + NADP+ <=> 3-Oxotetradecanoyl-[acp] + NADPH + H+ (R04566, EC 1.1.1.100). Catalysed by 3-oxoacyl-[acyl-carrier protein] reductase: 140962360, 140968184.
23) (3R)-3-Hydroxytetradecanoyl-[acyl-carrier protein] <=> trans-Tetradec-2-enoyl-[acp]. (3R)-3-Hydroxytetradecanoyl-[acyl-carrier protein] <=> trans-Tetradec-2-enoyl-[acp] + H2O (R04568, EC 4.2.1.59). Catalysed by 3-hydroxyacyl-[acyl-carrier-protein] dehydratase: 140956708.
24) trans-Tetradec-2-enoyl-[acp] <=> Tetradecanoyl-[acp]. Tetradecanoyl-[acp] + NAD+ <=> trans-Tetradec-2-enoyl-[acp] + NADH + H+ (R04966, EC 1.3.1.9). Catalysed by enoyl-[acyl-carrier protein] reductase I: 140967154, 140969766, 140990915. Alternatively: Tetradecanoyl-[acp] + NADP+ <=> trans-Tetradec-2-enoyl-[acp] + NADPH + H+ (R04967, EC 1.3.1.10, 1.3.1.-). Catalysed by enoyl-[acyl-carrier protein] reductase I: 140967154, 140969766, 140990915; mitochondrial enoyl-[acyl-carrier protein] reductase / trans-2-enoyl-CoA reductase: 140958210.
25) Tetradecanoyl-[acp] + Malonyl-[acyl-carrier protein] => 3-Oxohexadecanoyl-[acp]. Tetradecanoyl-[acp] + Malonyl-[acyl-carrier protein] <=> 3-Oxohexadecanoyl-[acp] + CO2 + Acyl-carrier protein (R04968, EC 2.3.1.179). Catalysed by 3-oxoacyl-[acyl-carrier-protein] synthase II: 140959030, 140967987, 140969875, 140976947, 140977333, 140979294, 140980881, 140985186, 140986501, 140988953.
26) 3-Oxohexadecanoyl-[acp] <=> (3R)-3-Hydroxypalmitoyl-[acyl-carrier protein]. (3R)-3-Hydroxypalmitoyl-[acyl-carrier protein] + NADP+ <=> 3-Oxohexadecanoyl-[acp] + NADPH + H+ (R04543, EC 1.1.1.100). Catalysed by 3-oxoacyl-[acyl-carrier protein] reductase: 140962360, 140968184.
27) (3R)-3-Hydroxypalmitoyl-[acyl-carrier protein] <=> trans-Hexadec-2-enoyl-[acp]. (3R)-3-Hydroxypalmitoyl-[acyl-carrier protein] <=> trans-Hexadec-2-enoyl-[acp] + H2O (R04544, EC 4.2.1.59). Catalysed by 3-hydroxyacyl-[acyl-carrier-protein] dehydratase: 140956708.
28) trans-Hexadec-2-enoyl-[acp] <=> Hexadecanoyl-[acp]. Hexadecanoyl-[acp] + NAD+ <=> trans-Hexadec-2-enoyl-[acp] + NADH + H+ (R04969, EC 1.3.1.9). Catalysed by enoyl-[acyl-carrier protein] reductase I: 140967154, 140969766, 140990915. Alternatively: Hexadecanoyl-[acp] + NADP+ <=> trans-Hexadec-2-enoyl-[acp] + NADPH + H+ (R04970, EC 1.3.1.10, 1.3.1.-). Catalysed by enoyl-[acyl-carrier protein] reductase I: 140967154, 140969766, 140990915; mitochondrial enoyl-[acyl-carrier protein] reductase / trans-2-enoyl-CoA reductase: 140958210.

## Reaction sequence 2 (genes listed for only part of it)
1) Acetyl-CoA <=> Malonyl-CoA. ATP + Acetyl-CoA + HCO3- <=> ADP + Orthophosphate + Malonyl-CoA (R00742, EC 6.4.1.2). Catalysed by acetyl-CoA carboxylase, biotin carboxylase subunit: 140989887; acetyl-CoA carboxylase carboxyl transferase subunit alpha: 140965518, 140986985; acetyl-CoA carboxylase carboxyl transferase subunit beta: accD (35116320); acetyl-CoA carboxylase / biotin carboxylase 1: 140961240, 140966047.
2) Malonyl-CoA => Malonyl-[acyl-carrier protein]. Malonyl-CoA + Acyl-carrier protein <=> CoA + Malonyl-[acyl-carrier protein] (R01626, EC 2.3.1.39). Catalysed by [acyl-carrier-protein] S-malonyltransferase: 140979414, 140980291.
3) From the substrate of step 1: Acetyl-CoA => Acetyl-[acyl-carrier protein]. Reaction R01624.
4) Acetyl-[acyl-carrier protein] + Malonyl-[acyl-carrier protein] => Acetoacetyl-[acp]. Reaction R04355 (140959030, 140967987, 140969875, 140976947, 140977333, 140979294, 140980881, 140985186, 140986501, 140988953), as in step 1 of reaction sequence 1.
  Alternative to steps 3-4: Acetyl-CoA + Malonyl-[acyl-carrier protein] => Acetoacetyl-[acp]. Acetyl-CoA + Malonyl-[acyl-carrier protein] <=> Acetoacetyl-[acp] + CoA + CO2 (R10707, EC 2.3.1.180). Catalysed by 3-oxoacyl-[acyl-carrier-protein] synthase III: 140982387, 140991926.

## Further reactions
  Hexadecanoic acid => Palmitoyl-CoA. ATP + Hexadecanoic acid + CoA <=> AMP + Palmitoyl-CoA + Diphosphate (R01280, EC 6.2.1.3). Catalysed by long-chain-fatty-acid---CoA ligase: 140957206, 140966125, 140967310, 140967472, 140968040, 140968750, 140968959, 140969359, 140972698, 140980497, 140988700.
  Acyl-[acyl-carrier protein] + Malonyl-[acyl-carrier protein] => 3-Oxoacyl-[acyl-carrier protein]. Acyl-[acyl-carrier protein] + Malonyl-[acyl-carrier protein] <=> 3-Oxoacyl-[acyl-carrier protein] + CO2 + Acyl-carrier protein (R02768, EC 2.3.1.179). Catalysed by 3-oxoacyl-[acyl-carrier-protein] synthase II: 140959030, 140967987, 140969875, 140976947, 140977333, 140979294, 140980881, 140985186, 140986501, 140988953.
  3-Oxoacyl-[acyl-carrier protein] <=> (3R)-3-Hydroxyacyl-[acyl-carrier protein]. (3R)-3-Hydroxyacyl-[acyl-carrier protein] + NADP+ <=> 3-Oxoacyl-[acyl-carrier protein] + NADPH + H+ (R02767, EC 1.1.1.100). Catalysed by 3-oxoacyl-[acyl-carrier protein] reductase: 140962360, 140968184.
  (3R)-3-Hydroxyacyl-[acyl-carrier protein] <=> trans-2,3-Dehydroacyl-[acyl-carrier protein]. (3R)-3-Hydroxyacyl-[acyl-carrier protein] <=> trans-2,3-Dehydroacyl-[acyl-carrier protein] + H2O (R10208, EC 4.2.1.59). Catalysed by 3-hydroxyacyl-[acyl-carrier-protein] dehydratase: 140956708.
  trans-2,3-Dehydroacyl-[acyl-carrier protein] <=> Acyl-[acyl-carrier protein]. Acyl-[acyl-carrier protein] + NAD+ <=> trans-2,3-Dehydroacyl-[acyl-carrier protein] + NADH + H+ (R01403, EC 1.3.1.9). Catalysed by enoyl-[acyl-carrier protein] reductase I: 140967154, 140969766, 140990915.
  trans-2,3-Dehydroacyl-[acyl-carrier protein] <=> Acyl-[acyl-carrier protein]. Acyl-[acyl-carrier protein] + NADP+ <=> trans-2,3-Dehydroacyl-[acyl-carrier protein] + NADPH + H+ (R01404, EC 1.3.1.10, 1.3.1.-). Catalysed by enoyl-[acyl-carrier protein] reductase I: 140967154, 140969766, 140990915; mitochondrial enoyl-[acyl-carrier protein] reductase / trans-2-enoyl-CoA reductase: 140958210.
  Hexadecanoyl-[acp] + Malonyl-[acyl-carrier protein] => 3-Oxostearoyl-[acp]. Hexadecanoyl-[acp] + Malonyl-[acyl-carrier protein] <=> 3-Oxostearoyl-[acp] + Acyl-carrier protein + CO2 (R07762, EC 2.3.1.179). Catalysed by 3-oxoacyl-[acyl-carrier-protein] synthase II: 140959030, 140967987, 140969875, 140976947, 140977333, 140979294, 140980881, 140985186, 140986501, 140988953.
  3-Oxostearoyl-[acp] <=> (3R)-3-Hydroxyoctadecanoyl-[acyl-carrier protein]. 3-Oxostearoyl-[acp] + NADPH + H+ <=> (3R)-3-Hydroxyoctadecanoyl-[acyl-carrier protein] + NADP+ (R07763, EC 1.1.1.100). Catalysed by 3-oxoacyl-[acyl-carrier protein] reductase: 140962360, 140968184.
  (3R)-3-Hydroxyoctadecanoyl-[acyl-carrier protein] <=> (2E)-Octadecenoyl-[acp]. (3R)-3-Hydroxyoctadecanoyl-[acyl-carrier protein] <=> (2E)-Octadecenoyl-[acp] + H2O (R07764, EC 2.3.1.-, 4.2.1.-). Catalysed by 3-hydroxyacyl-[acyl-carrier-protein] dehydratase: 140956708.
  (2E)-Octadecenoyl-[acp] <=> Octadecanoyl-[acyl-carrier protein]. (2E)-Octadecenoyl-[acp] + NADH + H+ <=> Octadecanoyl-[acyl-carrier protein] + NAD+ (R07765, EC 1.3.1.9). Catalysed by enoyl-[acyl-carrier protein] reductase I: 140967154, 140969766, 140990915.
  Octadecanoyl-[acyl-carrier protein] => Oleoyl-[acyl-carrier protein]. Octadecanoyl-[acyl-carrier protein] + 2 Reduced ferredoxin + Oxygen + 2 H+ <=> Oleoyl-[acyl-carrier protein] + 2 Oxidized ferredoxin + 2 H2O (R03370, EC 1.14.19.2). Catalysed by acyl-[acyl-carrier protein] desaturase: 140958877, 140959775, 140960945, 140976924, 140983581, 140984438, 140988083.
  Octanoyl-[acp] => Octanoic acid. Octanoyl-[acp] + H2O <=> Acyl-carrier protein + Octanoic acid (R08157, EC 3.1.2.21). Catalysed by fatty acyl-ACP thioesterase B: 140960937, 140965751.
  Decanoyl-[acp] => Decanoic acid. Decanoyl-[acp] + H2O <=> Acyl-carrier protein + Decanoic acid (R08158, EC 3.1.2.21). Catalysed by fatty acyl-ACP thioesterase B: 140960937, 140965751.
  Dodecanoyl-[acyl-carrier protein] => Dodecanoic acid. Dodecanoyl-[acyl-carrier protein] + H2O <=> Acyl-carrier protein + Dodecanoic acid (R04014, EC 3.1.2.14, 3.1.2.21). Catalysed by fatty acyl-ACP thioesterase B: 140960937, 140965751.
  Tetradecanoyl-[acp] => Tetradecanoic acid. Tetradecanoyl-[acp] + H2O <=> Acyl-carrier protein + Tetradecanoic acid (R08159, EC 3.1.2.14). Catalysed by fatty acyl-ACP thioesterase B: 140960937, 140965751.
  Hexadecanoyl-[acp] => Hexadecanoic acid. Hexadecanoyl-[acp] + H2O <=> Acyl-carrier protein + Hexadecanoic acid (R01706, EC 3.1.2.14). Catalysed by fatty acyl-ACP thioesterase B: 140960937, 140965751.
  Hexadecanoyl-[acp] => Hexadecenoyl-[acyl-carrier protein]. Hexadecanoyl-[acp] + 2 Reduced ferredoxin + Oxygen + 2 H+ <=> Hexadecenoyl-[acyl-carrier protein] + 2 Oxidized ferredoxin + 2 H2O (R08161, EC 1.14.19.2). Catalysed by acyl-[acyl-carrier protein] desaturase: 140958877, 140959775, 140960945, 140976924, 140983581, 140984438, 140988083.
  Long-chain fatty acid => Long-chain acyl-CoA. ATP + Long-chain fatty acid + CoA <=> AMP + Diphosphate + Long-chain acyl-CoA (R00390, EC 6.2.1.3). Catalysed by long-chain-fatty-acid---CoA ligase: 140957206, 140966125, 140967310, 140967472, 140968040, 140968750, 140968959, 140969359, 140972698, 140980497, 140988700.
  Long-chain acyl-[acyl-carrier protein] => Long-chain fatty acid. Long-chain acyl-[acyl-carrier protein] + H2O <=> Acyl-carrier protein + Long-chain fatty acid (R12329, EC 3.1.2.14, 3.1.2.21). Catalysed by fatty acyl-ACP thioesterase B: 140960937, 140965751.

This pathway is Fatty acid biosynthesis - Primulina huaijiensis.
KEGG pathway phua00061
Class: Metabolism > Lipid metabolism

## Modules complete in this genome
  beta-Oxidation, acyl-CoA synthesis (M00086)
  Fatty acid biosynthesis, initiation (M00082)
  Fatty acid biosynthesis, elongation (M00083)
